# Peptidoglycan biosynthesis - Methylomagnum ishizawai
KEGG pathway misz00550
Organism: Methylomagnum ishizawai (Prokaryotes > Bacteria > other Gammaproteobacteria > Methylomagnum)
Derived from the reference map by orthology, which does not show that the pathway is active here.
Class: Metabolism > Glycan biosynthesis and metabolism

Reactions:
- UDP-N-acetyl-alpha-D-glucosamine => UDP-N-acetyl-3-(1-carboxyvinyl)-D-glucosamine. Phosphoenolpyruvate + UDP-N-acetyl-alpha-D-glucosamine <=> UDP-N-acetyl-3-(1-carboxyvinyl)-D-glucosamine + Orthophosphate (R00660, EC 2.5.1.7). Catalysed by UDP-N-acetylglucosamine 1-carboxyvinyltransferase: murA (MishRS11D_14410).
- UDP-N-acetyl-3-(1-carboxyvinyl)-D-glucosamine => UDP-N-acetylmuramate. UDP-N-acetylmuramate + NAD+ <=> UDP-N-acetyl-3-(1-carboxyvinyl)-D-glucosamine + NADH + H+ (R03191, EC 1.3.1.98). Catalysed by UDP-N-acetylmuramate dehydrogenase: murB (MishRS11D_06340).
- UDP-N-acetylmuramate => UDP-N-acetylmuramoyl-L-alanine. ATP + UDP-N-acetylmuramate + L-Alanine <=> ADP + Orthophosphate + UDP-N-acetylmuramoyl-L-alanine (R03193, EC 6.3.2.8). Catalysed by UDP-N-acetylmuramate--alanine ligase: murC (MishRS11D_06350).
- UDP-N-acetylmuramoyl-L-alanine => UDP-N-acetylmuramoyl-L-alanyl-D-glutamate. ATP + UDP-N-acetylmuramoyl-L-alanine + D-Glutamate <=> ADP + Orthophosphate + UDP-N-acetylmuramoyl-L-alanyl-D-glutamate (R02783, EC 6.3.2.9). Catalysed by UDP-N-acetylmuramoylalanine--D-glutamate ligase: murD (MishRS11D_06380).
- UDP-N-acetylmuramoyl-L-alanyl-gamma-D-glutamyl-L-lysine + D-Alanyl-D-alanine => UDPMurNAc(oyl-L-Ala-D-gamma-Glu-L-Lys-D-Ala-D-Ala). ATP + UDP-N-acetylmuramoyl-L-alanyl-gamma-D-glutamyl-L-lysine + D-Alanyl-D-alanine <=> ADP + Orthophosphate + UDPMurNAc(oyl-L-Ala-D-gamma-Glu-L-Lys-D-Ala-D-Ala) (R04573, EC 6.3.2.10). Catalysed by UDP-N-acetylmuramoyl-tripeptide--D-alanyl-D-alanine ligase: murF (MishRS11D_06400).
- UDPMurNAc(oyl-L-Ala-D-gamma-Glu-L-Lys-D-Ala-D-Ala) + di-trans,poly-cis-Undecaprenyl phosphate => MurAc(oyl-L-Ala-D-gamma-Glu-L-Lys-D-Ala-D-Ala)-diphospho-undecaprenol. UDPMurNAc(oyl-L-Ala-D-gamma-Glu-L-Lys-D-Ala-D-Ala) + di-trans,poly-cis-Undecaprenyl phosphate <=> UMP + MurAc(oyl-L-Ala-D-gamma-Glu-L-Lys-D-Ala-D-Ala)-diphospho-undecaprenol (R05629, EC 2.7.8.13). Catalysed by phospho-N-acetylmuramoyl-pentapeptide-transferase: mraY (MishRS11D_06390).
- MurAc(oyl-L-Ala-D-gamma-Glu-L-Lys-D-Ala-D-Ala)-diphospho-undecaprenol => Undecaprenyl-diphospho-N-acetylmuramoyl-(N-acetylglucosamine)-L-alanyl-gamma-D-glutamyl-L-lysyl-D-alanyl-D-alanine. MurAc(oyl-L-Ala-D-gamma-Glu-L-Lys-D-Ala-D-Ala)-diphospho-undecaprenol + UDP-N-acetyl-alpha-D-glucosamine <=> Undecaprenyl-diphospho-N-acetylmuramoyl-(N-acetylglucosamine)-L-alanyl-gamma-D-glutamyl-L-lysyl-D-alanyl-D-alanine + UDP (R05662, EC 2.4.1.227). Catalysed by UDP-N-acetylglucosamine--N-acetylmuramyl-(pentapeptide) pyrophosphoryl-undecaprenol N-acetylglucosamine transferase: murG (MishRS11D_06360).
- UDP-N-acetylmuramoyl-L-alanyl-D-glutamate => UDP-N-acetylmuramoyl-L-alanyl-gamma-D-glutamyl-meso-2,6-diaminopimelate. ATP + UDP-N-acetylmuramoyl-L-alanyl-D-glutamate + meso-2,6-Diaminoheptanedioate <=> ADP + Orthophosphate + UDP-N-acetylmuramoyl-L-alanyl-gamma-D-glutamyl-meso-2,6-diaminopimelate (R02788, EC 6.3.2.13). Catalysed by UDP-N-acetylmuramoyl-L-alanyl-D-glutamate--2,6-diaminopimelate ligase: murE (MishRS11D_06410).
- UDP-N-acetylmuramoyl-L-alanyl-gamma-D-glutamyl-meso-2,6-diaminopimelate + D-Alanyl-D-alanine => UDP-N-acetylmuramoyl-L-alanyl-D-glutamyl-6-carboxy-L-lysyl-D-alanyl-D-alanine. ATP + UDP-N-acetylmuramoyl-L-alanyl-gamma-D-glutamyl-meso-2,6-diaminopimelate + D-Alanyl-D-alanine <=> ADP + Orthophosphate + UDP-N-acetylmuramoyl-L-alanyl-D-glutamyl-6-carboxy-L-lysyl-D-alanyl-D-alanine (R04617, EC 6.3.2.10). Catalysed by UDP-N-acetylmuramoyl-tripeptide--D-alanyl-D-alanine ligase: murF.
- UDP-N-acetylmuramoyl-L-alanyl-D-glutamyl-6-carboxy-L-lysyl-D-alanyl-D-alanine + di-trans,poly-cis-Undecaprenyl phosphate => Undecaprenyl-diphospho-N-acetylmuramoyl-L-alanyl-D-glutamyl-meso-2,6-diaminopimeloyl-D-alanyl-D-alanine. UDP-N-acetylmuramoyl-L-alanyl-D-glutamyl-6-carboxy-L-lysyl-D-alanyl-D-alanine + di-trans,poly-cis-Undecaprenyl phosphate <=> UMP + Undecaprenyl-diphospho-N-acetylmuramoyl-L-alanyl-D-glutamyl-meso-2,6-diaminopimeloyl-D-alanyl-D-alanine (R05630, EC 2.7.8.13). Catalysed by phospho-N-acetylmuramoyl-pentapeptide-transferase: mraY.
- Undecaprenyl-diphospho-N-acetylmuramoyl-L-alanyl-D-glutamyl-meso-2,6-diaminopimeloyl-D-alanyl-D-alanine => Undecaprenyl-diphospho-N-acetylmuramoyl-(N-acetylglucosamine)-L-alanyl-D-glutamyl-meso-2,6-diaminopimeloyl-D-alanyl-D-alanine. Undecaprenyl-diphospho-N-acetylmuramoyl-L-alanyl-D-glutamyl-meso-2,6-diaminopimeloyl-D-alanyl-D-alanine + UDP-N-acetyl-alpha-D-glucosamine <=> Undecaprenyl-diphospho-N-acetylmuramoyl-(N-acetylglucosamine)-L-alanyl-D-glutamyl-meso-2,6-diaminopimeloyl-D-alanyl-D-alanine + UDP (R05032, EC 2.4.1.227). Catalysed by UDP-N-acetylglucosamine--N-acetylmuramyl-(pentapeptide) pyrophosphoryl-undecaprenol N-acetylglucosamine transferase: murG.
- UDP-N-acetyl-3-(1-carboxyvinyl)-D-glucosamine => UDP-N-acetylmuramate. UDP-N-acetylmuramate + NADP+ <=> UDP-N-acetyl-3-(1-carboxyvinyl)-D-glucosamine + NADPH + H+ (R03192, EC 1.3.1.98). Catalysed by UDP-N-acetylmuramate dehydrogenase: murB.
- D-Alanine <=> D-Alanyl-D-alanine. ATP + 2 D-Alanine <=> ADP + Orthophosphate + D-Alanyl-D-alanine (R01150, EC 6.3.2.4). Catalysed by D-alanine-D-alanine ligase: ddlB (MishRS11D_06330), MishRS11D_33840.
- trans,trans-Farnesyl diphosphate => di-trans,poly-cis-Undecaprenyl diphosphate. trans,trans-Farnesyl diphosphate + 8 Isopentenyl diphosphate <=> di-trans,poly-cis-Undecaprenyl diphosphate + 8 Diphosphate (R06447, EC 2.5.1.31). Catalysed by undecaprenyl diphosphate synthase: uppS (MishRS11D_38260).
- di-trans,poly-cis-Undecaprenyl diphosphate => di-trans,poly-cis-Undecaprenyl phosphate. di-trans,poly-cis-Undecaprenyl diphosphate + H2O <=> di-trans,poly-cis-Undecaprenyl phosphate + Orthophosphate (R05627, EC 3.6.1.27). Catalysed by undecaprenyl-diphosphatase: uppP2 (MishRS11D_20950); undecaprenyl-diphosphatase: MishRS11D_21160.

Other genes on the map:
- mtgA (MishRS11D_14460): monofunctional biosynthetic peptidoglycan transglycosylase [K03814; EC 2.4.99.28]
- mrcA (MishRS11D_36100): penicillin-binding protein 1A [K05366; EC 2.4.99.28, 3.4.16.4]
- mrcB (MishRS11D_31210): penicillin-binding protein 1B [K05365; EC 2.4.99.28, 3.4.16.4]
- pbpC (MishRS11D_01840): penicillin-binding protein 1C [K05367; EC 2.4.99.28]
- pbpA (MishRS11D_37050): penicillin-binding protein 2 [K05515; EC 3.4.16.4]
- ftsI (MishRS11D_06420): penicillin-binding protein 3 [K03587; EC 3.4.16.4]
- MishRS11D_39950: D-alanyl-D-alanine carboxypeptidase [K07258; EC 3.4.16.4]
